Path2Models BMID000000140771: Steroid degradation
Organism: Acinetobacter sp. (strain ADP1)
7 reactions and 2 genes.
The model assigns no subsystems; reactions are grouped by the KEGG pathway of their KEGG reaction, so a group may be only a fragment of its pathway. Arrows are two-way because the pipeline did not curate directions.

- H2O + 3-Hydroxy-5,9,17-trioxo-4,5:9,10-disecoandrosta-1(10),2-dien-4-oate ⇌ H(+) + 2-Hydroxy-cis-hex-2,4-dienoate + 9,17-dioxo-1,2,3,4,10,19-hexanorandrostan-5-oate in the intracellular. 4,5:9,10-diseco-3-hydroxy-5,9,17-trioxoandrosta-1(10),2-diene-4-oate hydrolase ( (2Z,4Z)-2-hydroxyhexa-2,4-dienoate-forming) (EC 3.7.1.17), no gene assigned.
- H(+) + 3-Hydroxy-5,9,17-trioxo-4,5:9,10-disecoandrosta-1(10),2-dien-4-oate ⇌ 3,4-dihydroxy-9,10-secoandrosta-1,3,5(10)-triene-9,17-dione + dioxygen in the intracellular. 3,4-Dihydroxy-9,10-secoandrosta-1,3,5(10)-triene-9,17-dione:oxygen 4,5-oxidoreductase (decyclizing) (EC 1.13.11.25), no gene assigned.
- H(+) + H2O + 3,4-dihydroxy-9,10-secoandrosta-1,3,5(10)-triene-9,17-dione + flavin mononucleotide ⇌ FMNH2 + dioxygen + 3-hydroxy-9,10-secoandrosta-1,3,5(10)-triene-9,17-dione in the intracellular. 3-hydroxy-9,10-secoandrosta-1,3,5(10)-triene-9,17-dione,FMNH2:oxygen oxidoreductase (EC 1.14.14.12), encoded by MetaCyc_GJVV_404_MONOMER.
- 3-hydroxy-9,10-secoandrosta-1,3,5(10)-triene-9,17-dione ⇌ 9alpha-hydroxyandrosta-1,4-diene-3,17-dione in the intracellular. R09885, no gene assigned.
- H2O + 9alpha-hydroxyandrosta-1,4-diene-3,17-dione + NAD(+) ⇌ H(+) + NADH(2-) + androsta-1,4-diene-3,17-dione + dioxygen in the intracellular. androsta-1,4-diene-3,17-dione,NADH:oxygen oxidoreductase (9alpha-hydroxylating) (EC 1.14.13.142), no gene assigned.
- androstenedione + an oxidized electron acceptor ⇌ AH2 + androsta-1,4-diene-3,17-dione in the intracellular. androstenedione:acceptor Delta1-oxidoreductase (EC 1.3.99.4), no gene assigned.
- H2O + 3-oxocholest-4-en-26-ol + NAD(+) ⇌ H(+) + NADH(2-) + dioxygen + cholest-4-en-3-one in the intracellular. cholest-4-en-3-one,NADH:oxygen oxidoreductase (26-hydroxylating) (EC 1.14.13.141), encoded by MetaCyc_GJVV_1490_MONOMER.